MapMan bin: Lipid metabolism > fatty acid metabolism > plastidial fatty acid synthase (ptFAS) system > ketoacyl-ACP reductase (KAR)
Species: Marchantia polymorpha
Database: MapMan bin assignment (MapMan store resource 538)
Identifier: 5.1.4.4
Parent bin: Lipid metabolism > fatty acid metabolism > plastidial fatty acid synthase (ptFAS) system

Genes assigned to this bin (1):
- mapoly0148s0041
